One subsystem of AGORA2 Gordonia rubripertincta NBRC 101908, a genome-scale metabolic model of Gordonia rubripertincta NBRC 101908, version 2.01: 5 reactions and 5 genes.
Reactions are grouped by the subsystem they have in other AGORA2 strains.

- ATP + H+ + Propionate -> Propinol adenylate + Diphosphate in the cytoplasm. Propanoate:CoA ligase (AMP-forming) irreversible, encoded by g.23931.CDS.1283 or g.23931.CDS.2327 or g.23931.CDS.411.
- Propinol adenylate + CoA <-> AMP + H+ + Propanoyl-CoA in the cytoplasm. Propinol Adenylate:Coa Ligase (AMP-Forming) Ec:6.2.1.17 Ec:6.2.1.1, encoded by g.23931.CDS.411 or g.23931.CDS.2327 or g.23931.CDS.1283.
- ATP + D-glycerate -> 3-Phospho-D-glycerate + ADP + H+ in the cytoplasm. ATP:(R)-Glycerate 3-Phosphotransferase Ec:2.7.1.31, encoded by g.23931.CDS.3655.
- Isocitrate + NADP+ <-> oxalatosuccinate(3-) + H+ + NADPH in the cytoplasm. Isocitrate:NADP+ Oxidoreductase (Decarboxylating) Ec:1.1.1.42, encoded by g.23931.CDS.2341.
- oxalatosuccinate(3-) + H+ -> 2-Oxoglutarate + CO2 in the cytoplasm. Oxalosuccinate:NADP+ Oxidoreductase (Decarboxylating) Ec:1.1.1.42, encoded by g.23931.CDS.2341.

Genes: g.23931.CDS.2341, g.23931.CDS.411, g.23931.CDS.2327, g.23931.CDS.1283, g.23931.CDS.3655

Subsystem: Unassigned